Sec pathway in Peptostreptococcus CBA3647

Genome GCF_027125355.1 (Clostridia); 6 of 9 orthologous groups present.

- SecA, Preprotein translocase subunit SecA (COG0653): O0R46_RS08760 (WP_269311377.1, 893 aa)
- SecE, Preprotein translocase subunit SecE (COG0690): O0R46_RS09720 (WP_269311543.1, 68 aa)
- SecY, Preprotein translocase subunit SecY (COG0201): O0R46_RS09520 (WP_269311504.1, 422 aa)
- Srp, Signal recognition particle GTPase Srp/Ffh (COG0541): O0R46_RS05895 (WP_269310800.1, 452 aa)
- FtsY, Signal recognition particle GTPase FtsY (COG0552): O0R46_RS05905 (WP_269310802.1, 369 aa)
- YidC, Membrane protein insertase Oxa1/YidC/SpoIIIJ (COG0706): O0R46_RS10055 (WP_269311607.1, 230 aa)
Not found in this genome: SecB (COG1952), SecG (COG1314), Oxa1 (COG1422)
